UMP biosynthesis via salvage pathway in Formivibrio citricus

Class: Pyrimidine metabolism. Proteins placed by automatic annotation (unreviewed entries).

Sub-pathway: UMP from uracil
Step 1 of 1: uracil phosphoribosyltransferase (EC 2.4.2.9). Genes: upp (SAMN05660284_01725, A0A1I4ZV52)
  UMP + diphosphate = 5-phospho-alpha-D-ribose 1-diphosphate + uracil [RHEA:13017]
